Organism: Flavobacterium rivulicola. Proteins placed by automatic annotation (unreviewed entries).

Sub-pathway: CMP-3-deoxy-D-manno-octulosonate from 3-deoxy-D-manno-octulosonate and CTP
Step 1 of 1: 3-deoxy-manno-octulosonate cytidylyltransferase (EC 2.7.7.38). Genes: kdsB (HKT18_12465, A0A7Y3RAS9)
  3-deoxy-alpha-D-manno-oct-2-ulosonate + CTP = CMP-3-deoxy-beta-D-manno-octulosonate + diphosphate [RHEA:23448]

Pathway: CMP-3-deoxy-D-manno-octulosonate biosynthesis (nucleotide-sugar biosynthesis) in Flavobacterium rivulicola.
